N(7)-methylguanine-tRNA biosynthesis in Zonotrichia albicollis

Class: tRNA modification. Proteins placed by automatic annotation (unreviewed entries).

Other members. Genes: ENSZALG00000002400.1 (A0A8D2QAD1)
